MapMan bin: Protein biosynthesis > mRNA quality control > Exon Junction complex (EJC) > peripheral components > component PININ
Species: Aquilegia oxysepala
Database: MapMan bin assignment (PLAZA 5.0)
Identifier: 17.3.1.2.5
Parent bin: Protein biosynthesis > mRNA quality control > Exon Junction complex (EJC) > peripheral components

Genes assigned to this bin (1):
- Aqoxy5G02481
